Pathway: Peroxisome - Francisella salimarina
KEGG pathway fsr04146
Organism: Francisella salimarina (Prokaryotes > Bacteria > other Gammaproteobacteria > Francisella)
The steps and any description are KEGG's general ones. This genome's genes are matched to them by orthology.
Class: Cellular Processes > Transport and catabolism

## Genes
  KQR59_06535: long-chain fatty acid--CoA ligase [K01897; EC 6.2.1.3]
  KQR59_07495: long-chain fatty acid--CoA ligase [K01897; EC 6.2.1.3]
  KQR59_07485: NADP-dependent isocitrate dehydrogenase [K00031; EC 1.1.1.42]
  KQR59_05340: catalase [K03781; EC 1.11.1.6]
  KQR59_01965: superoxide dismutase family protein [K04565; EC 1.15.1.1]
  KQR59_08625: superoxide dismutase [Fe] [K04564; EC 1.15.1.1]
